Transition from vegetative to reproductive shoot apical meristem

Organism: Coffea canephora
Source: Plant Reactome R-CCN-8934257; GO: inflorescence development (GO:0010229)

Inferred computationally, by protein orthology, from the curated rice pathway; names of forms and residue numbers follow that pathway's proteins.

Parent pathway: Inflorescence development

Steps:

Reaction 1: Phosphorylation of FD1
Inputs: FD1:CIPK3
Outputs: Phosphorylated FD1:CIPK3
Takes place in: nucleoplasm
Catalyst: GSCOC_T00030067001, protein serine/threonine kinase activity (EC 2.7.11.-)
Where:
  FD1:CIPK3 = complex of GSCOC_T00030067001, Ghost homologue of FD1
  Phosphorylated FD1:CIPK3 = complex of GSCOC_T00030067001, Ghost homologue of Phosphorylated FD1 at S192

Participating genes (1): GSCOC_T00030067001